# Cell wall organisation > cellulose > cellulose-hemicellulose network assembly > regulatory protein (CTL)

Organism: Anthoceros agrestis
Source: MapMan bin assignment (PLAZA 5.0)

Genes assigned to this bin (1):
- AagrBONN_evm.TU.Sc2ySwM_228.3227

Identifier: 21.1.2.1
Parent bin: Cell wall organisation > cellulose > cellulose-hemicellulose network assembly
